# Citrate cycle (TCA cycle) - Mycolicibacter terrae
KEGG pathway mter00020
Organism: Mycolicibacter terrae (Prokaryotes > Bacteria > Actinomycetota > Mycolicibacter)
Genes are placed on KEGG's reference pathway by orthology. The organism may not use every step.
Class: Metabolism > Carbohydrate metabolism

Citrate cycle (TCA cycle, Krebs cycle) (module M00009, complete in this genome):
1) Acetyl-CoA + Oxaloacetate <=> Citrate. Citrate + CoA <=> Acetyl-CoA + H2O + Oxaloacetate (R00351, EC 2.3.3.1, 2.3.3.5). Catalysed by citrate synthase: citA (4434518_00773), gltA (4434518_00776), gltA1 (4434518_01066).
2) Citrate <=> Isocitrate. Citrate <=> cis-Aconitate + H2O (R01325, EC 4.2.1.3). Catalysed by aconitate hydratase: acn_1 (4434518_02004), acn_2 (4434518_02161). Then: Isocitrate <=> cis-Aconitate + H2O (R01900, EC 4.2.1.3). Catalysed by aconitate hydratase: acn_1, acn_2. Alternatively: Citrate <=> Isocitrate (R01324, EC 4.2.1.3). Catalysed by aconitate hydratase: acn_1, acn_2.
3) Isocitrate => 2-Oxoglutarate. Isocitrate + NADP+ <=> Oxalosuccinate + NADPH + H+ (R01899, EC 1.1.1.42). Catalysed by isocitrate dehydrogenase: icd2 (4434518_03174). Then: Oxalosuccinate <=> 2-Oxoglutarate + CO2 (R00268, EC 1.1.1.42). Catalysed by isocitrate dehydrogenase: icd2. Alternatively: Isocitrate + NADP+ <=> 2-Oxoglutarate + CO2 + NADPH + H+ (R00267, EC 1.1.1.42). Catalysed by isocitrate dehydrogenase: icd2.
4) 2-Oxoglutarate + Enzyme N6-(lipoyl)lysine => [Dihydrolipoyllysine-residue succinyltransferase] S-succinyldihydrolipoyllysine. 2-Oxoglutarate + Thiamin diphosphate <=> 3-Carboxy-1-hydroxypropyl-ThPP + CO2 (R00621, EC 1.2.4.2). Catalysed by multifunctional 2-oxoglutarate metabolism enzyme: kgd (4434518_01166). Then: 3-Carboxy-1-hydroxypropyl-ThPP + Enzyme N6-(lipoyl)lysine <=> [Dihydrolipoyllysine-residue succinyltransferase] S-succinyldihydrolipoyllysine + Thiamin diphosphate (R03316, EC 1.2.4.2). Catalysed by multifunctional 2-oxoglutarate metabolism enzyme: kgd. Alternatively: 2-Oxoglutarate + Enzyme N6-(lipoyl)lysine <=> [Dihydrolipoyllysine-residue succinyltransferase] S-succinyldihydrolipoyllysine + CO2 (R01700, EC 1.2.4.2). Catalysed by multifunctional 2-oxoglutarate metabolism enzyme: kgd.
5) [Dihydrolipoyllysine-residue succinyltransferase] S-succinyldihydrolipoyllysine <=> Succinyl-CoA + Enzyme N6-(dihydrolipoyl)lysine. Succinyl-CoA + Enzyme N6-(dihydrolipoyl)lysine <=> CoA + [Dihydrolipoyllysine-residue succinyltransferase] S-succinyldihydrolipoyllysine (R02570, EC 2.3.1.61). Catalysed by multifunctional 2-oxoglutarate metabolism enzyme: kgd.
6) Enzyme N6-(dihydrolipoyl)lysine <=> Enzyme N6-(lipoyl)lysine. Enzyme N6-(dihydrolipoyl)lysine + NAD+ <=> Enzyme N6-(lipoyl)lysine + NADH + H+ (R07618, EC 1.8.1.4). Catalysed by dihydrolipoyl dehydrogenase: lpd (4434518_00446).
  Alternative to steps 4-5: 2-Oxoglutarate <=> Succinyl-CoA. 2 Reduced ferredoxin + Succinyl-CoA + CO2 + 2 H+ <=> 2 Oxidized ferredoxin + 2-Oxoglutarate + CoA (R01197, EC 1.2.7.11, 1.2.7.3). Catalysed by 2-oxoglutarate/2-oxoacid ferredoxin oxidoreductase subunit alpha: porA (4434518_01350); 2-oxoglutarate/2-oxoacid ferredoxin oxidoreductase subunit beta: porB (4434518_01351).
7) Succinyl-CoA <=> Succinate. ATP + Succinate + CoA <=> ADP + Orthophosphate + Succinyl-CoA (R00405, EC 6.2.1.5). Catalysed by succinyl-CoA synthetase alpha subunit: sucD (4434518_00862); succinyl-CoA synthetase beta subunit: sucC (4434518_00861).
8) Succinate <=> Fumarate. Quinone + Succinate <=> Hydroquinone + Fumarate (R02164, EC 1.3.5.1). Catalysed by succinate dehydrogenase flavoprotein subunit: sdhA_1 (4434518_00219), sdhA_3 (4434518_03131); succinate dehydrogenase iron-sulfur subunit: sdhB_1 (4434518_00218), sdhB (4434518_03132); succinate dehydrogenase cytochrome b subunit: 4434518_03129; succinate dehydrogenase membrane anchor subunit: sdhD (4434518_03130).
9) Fumarate <=> (S)-Malate. (S)-Malate <=> Fumarate + H2O (R01082, EC 4.2.1.2). Catalysed by fumarate hydratase, class II: fum (4434518_01029).
10) (S)-Malate => Oxaloacetate. (S)-Malate + NAD+ <=> Oxaloacetate + NADH + H+ (R00342, EC 1.1.1.37). Catalysed by malate dehydrogenase: mdh (4434518_01160). Alternatively: (S)-Malate + Quinone <=> Oxaloacetate + Hydroquinone (R00361, EC 1.1.5.4). Catalysed by malate dehydrogenase (quinone): mqo (4434518_02521).

Pyruvate oxidation, pyruvate => acetyl-CoA (module M00307, complete in this genome):
1) Pyruvate + Thiamin diphosphate => 2-(alpha-Hydroxyethyl)thiamine diphosphate. Pyruvate + Thiamin diphosphate <=> 2-(alpha-Hydroxyethyl)thiamine diphosphate + CO2 (R00014, EC 1.2.4.1). Catalysed by pyruvate dehydrogenase E1 component: aceE_1 (4434518_01567), aceE_2 (4434518_02251).
2) 2-(alpha-Hydroxyethyl)thiamine diphosphate + Enzyme N6-(lipoyl)lysine <=> [Dihydrolipoyllysine-residue acetyltransferase] S-acetyldihydrolipoyllysine + Thiamin diphosphate (R03270, EC 1.2.4.1). Catalysed by pyruvate dehydrogenase E1 component: aceE_1, aceE_2.
3) [Dihydrolipoyllysine-residue acetyltransferase] S-acetyldihydrolipoyllysine <=> Acetyl-CoA + Enzyme N6-(dihydrolipoyl)lysine. Acetyl-CoA + Enzyme N6-(dihydrolipoyl)lysine <=> CoA + [Dihydrolipoyllysine-residue acetyltransferase] S-acetyldihydrolipoyllysine (R02569, EC 2.3.1.12). Catalysed by pyruvate dehydrogenase E2 component (dihydrolipoyllysine-residue acetyltransferase): sucB (4434518_01614).
  Alternative to steps 1-3: Pyruvate => Acetyl-CoA. Pyruvate + CoA + NAD+ <=> Acetyl-CoA + CO2 + NADH + H+ (R00209, EC 1.2.1.104). Catalysed by pyruvate dehydrogenase E1 component: aceE_1, aceE_2; dihydrolipoyl dehydrogenase: lpd; pyruvate dehydrogenase E2 component (dihydrolipoyllysine-residue acetyltransferase): sucB. Alternatively: 2 Reduced ferredoxin + Acetyl-CoA + CO2 + 2 H+ <=> 2 Oxidized ferredoxin + Pyruvate + CoA (R01196, EC 1.2.7.11). Catalysed by 2-oxoglutarate/2-oxoacid ferredoxin oxidoreductase subunit alpha: porA; 2-oxoglutarate/2-oxoacid ferredoxin oxidoreductase subunit beta: porB.
4) Enzyme N6-(dihydrolipoyl)lysine <=> Enzyme N6-(lipoyl)lysine. Reaction R07618 (lpd), as in step 6 of module M00009.

Further reactions:
  Oxaloacetate => Phosphoenolpyruvate. GTP + Oxaloacetate <=> GDP + Phosphoenolpyruvate + CO2 (R00431, EC 4.1.1.32). Catalysed by phosphoenolpyruvate carboxykinase (GTP): pckA (4434518_00161).
  Oxaloacetate => Phosphoenolpyruvate. ITP + Oxaloacetate <=> IDP + Phosphoenolpyruvate + CO2 (R00726, EC 4.1.1.32). Catalysed by phosphoenolpyruvate carboxykinase (GTP): pckA.
  Pyruvate => Oxaloacetate. ATP + Pyruvate + HCO3- <=> ADP + Orthophosphate + Oxaloacetate (R00344, EC 6.4.1.1). Catalysed by pyruvate carboxylase: pca (4434518_02616).

Modules complete in this genome:
  Citrate cycle, first carbon oxidation, oxaloacetate => 2-oxoglutarate (M00010)
  Citrate cycle, second carbon oxidation, 2-oxoglutarate => oxaloacetate (M00011)
  Gluconeogenesis, oxaloacetate => fructose-6P (M00003)
  Citrate cycle (TCA cycle, Krebs cycle) (M00009)
  Pyruvate oxidation, pyruvate => acetyl-CoA (M00307)
  Methylcitrate cycle (M00982)
